MapMan bin: Vesicle trafficking > post-Golgi trafficking > vesicle tethering > Golgin-mediated tethering > golgin (GC1)
Species: Musa acuminata
Database: MapMan bin assignment (PLAZA 5.0)
Identifier: 22.3.4.10.3
Parent bin: Vesicle trafficking > post-Golgi trafficking > vesicle tethering > Golgin-mediated tethering

Genes assigned to this bin (1):
- Ma01_g07240
